One subsystem of EMBL GEMs Nocardioides insulae DSM 17944, a genome-scale metabolic model of Nocardioides insulae DSM 17944: 4 reactions and 2 genes.
The model file names no subsystems; reactions are grouped by the subsystem or pathway that their identifiers have in BiGG, VMH, KEGG or MetaCyc, so a group may be only a fragment of its pathway.

1. Imidazolonepropionase, EC 3.5.2, 3.5.2.7
   H2O + 4-Imidazolone-5-propanoate → N-Formimidoyl-L-glutamate  (cytosol)
   Genes: WP_028661162.1

2. 5 deoxyribos 5 ylhomocysteinase, EC 4.4.1.21
   H2O + S-Ribosyl-L-homocysteine → L-Homocysteine + D-Ribose  (cytosol)

3. Ornithine transaminase, EC 2.6.1.13
   2-Oxoglutarate + L Ornithine → L-Glutamate + L-Glutamate 5-semialdehyde  (cytosol)
   Genes: WP_028659439.1

4. Ornithine transacetylase, EC 2.3.1.35
   N2-Acetyl-L-ornithine + L-Glutamate ⇌ N-Acetyl-L-glutamate + L Ornithine  (cytosol)

Genes: WP_028661162.1, WP_028659439.1

Subsystem: Amino acids and related molecules